S-adenosyl-L-methionine biosynthesis

Organism: Zea mays B73
Source: MaizeGDB_E2P2_B73 E2P2 pathway table (computationally predicted pathway/genome database)

Reactions in order:
1. ATP + L-methionine + H2O => S-adenosyl-L-methionine + phosphate + diphosphate (EC 2.5.1.6; S-ADENMETSYN-RXN)
   enzyme: methionine adenosyltransferase, encoded by Zm00001eb130870, Zm00001eb259270, Zm00001eb332180, Zm00001eb340450, Zm00001eb354640, Zm00001eb417370

Genes (6): Zm00001eb130870, Zm00001eb259270, Zm00001eb332180, Zm00001eb340450, Zm00001eb354640, Zm00001eb417370

Identifier: SAM-PWY
Synonyms: S-adenosylmethionine biosynthesis
Pathway class: S-adenosyl-L-methionine Biosynthesis
Part of: L-methionine salvage cycle II (plants)
Linked pathways: L-methionine -> L-methionine biosynthesis I
Evidence in the reference record: experimental

Summary (from the reference record of this pathway):
The biosynthesis of S-adenosylmethionine (SAM), an important methyl donor, is from methionine. The condensation of methionine and ATP results in a positively charged and thus active sulfonium ion in SAM, and consequently the bounded methyl group can be easily transferred to methyl acceptors.
